Lipid metabolism > fatty acid metabolism > mitochondrial fatty acid synthase (mtFAS) system > hydroxyacyl-ACP dehydratase (mtHD)
Physcomitrium patens, MapMan bin assignment (MapMan store resource 542)

Identifier: 5.1.5.6
Parent bin: Lipid metabolism > fatty acid metabolism > mitochondrial fatty acid synthase (mtFAS) system

Genes assigned to this bin (1):
- pp3c27_1710v3.1
